A KEGG organism pathway
Organism: Callorhinchus milii (elephant shark) (Eukaryotes > Animals > other Vertebrates > Cartilaginous fishes)
Projected from a reference pathway through KEGG orthologs, so not all of it need apply to this organism.

## Genes
* 103171601: LOW QUALITY PROTEIN: heat shock cognate 71 kDa protein-like [K03283]
* 103179539: heat shock cognate 71 kDa protein-like [K03283]
* 103180319: heat shock cognate 71 kDa protein [K03283]
* hspa8 (103180320): heat shock cognate 71 kDa protein [K03283]
* 103190892: heat shock 70 kDa protein 1B-like [K03283]
* snw1 (103186783): SNW domain-containing protein 1 [K06063]
* ppie (103185654): peptidyl-prolyl cis-trans isomerase E [K09564; EC 5.2.1.8]
* ppih (103181424): peptidyl-prolyl cis-trans isomerase H isoform X2 [K09567; EC 5.2.1.8]
* snrpb (103191448): small nuclear ribonucleoprotein B and B' [K11086]
* snrpd1 (103183928): small nuclear ribonucleoprotein D1 [K11087]
* 103183974: small nuclear ribonucleoprotein D3 [K11088]
* snrpa (103190131): U1 small nuclear ribonucleoprotein A [K11091]
* snrpa1 (103187760): U2 small nuclear ribonucleoprotein A' [K11092]
* snrnp70 (103191074): U1 small nuclear ribonucleoprotein 70kDa [K11093]
* snrpb2 (103181829): U2 small nuclear ribonucleoprotein B'' [K11094]
* snrpc (103185641): U1 small nuclear ribonucleoprotein C [K11095]
* snrpd2 (121852277): small nuclear ribonucleoprotein D2 [K11096]
* snrpe (103182448): small nuclear ribonucleoprotein E [K11097]
* snrpg (103190256): small nuclear ribonucleoprotein G [K11099]
* lsm3 (103176687): U6 snRNA-associated Sm-like protein LSm3 [K12622]
* lsm4 (103182042): U6 snRNA-associated Sm-like protein LSm4 [K12623]
* lsm5 (103183400): U6 snRNA-associated Sm-like protein LSm5 [K12624]
* lsm6 (103182239): U6 snRNA-associated Sm-like protein LSm6 [K12625]
* lsm8 (103179364): U6 snRNA-associated Sm-like protein LSm8 [K12627]
* prpf4 (103182982): U4/U6 small nuclear ribonucleoprotein PRP4 [K12662]
* ppil1 (103179144): peptidyl-prolyl cis-trans isomerase-like 1 isoform X1 [K12733; EC 5.2.1.8]
* 103172088: heterogeneous nuclear ribonucleoprotein A1/A3 [K12741]
* hnrnpa3 (103176489): heterogeneous nuclear ribonucleoprotein A1/A3 [K12741]
* ddx46 (103183689): probable ATP-dependent RNA helicase DDX46 isoform X1 [K12811; EC 5.6.2.7]
* 103189099: spliceosome RNA helicase DDX39B isoform X1 [K12812; EC 5.6.2.7]
* dhx16 (103191268): pre-mRNA-splicing factor ATP-dependent RNA helicase DHX16 [K12813; EC 5.6.2.6]
* dhx38 (103175968): pre-mRNA-splicing factor ATP-dependent RNA helicase PRP16 [K12815; EC 5.6.2.6]
* cdc40 (103178963): pre-mRNA-processing factor 17 [K12816]
* prpf18 (103190519): pre-mRNA-splicing factor 18 [K12817]
* dhx8 (103172020): ATP-dependent RNA helicase DHX8 [K12818; EC 5.6.2.6]
* 103180515: pre-mRNA-processing factor SLU7 [K12819]
* slu7 (103187243): pre-mRNA-processing factor SLU7 [K12819]
* dhx15 (103175821): pre-mRNA-splicing factor ATP-dependent RNA helicase DHX15 isoform X1 [K12820; EC 5.6.2.6]
* prpf40a (103176417): pre-mRNA-processing factor 40 [K12821]
* rbm25b (103178477): RNA-binding protein 25 [K12822]
* ddx5 (103175604): probable ATP-dependent RNA helicase DDX5 [K12823; EC 5.6.2.7]
* tcerg1b (103177294): transcription elongation regulator 1 [K12824]
* sf3a1 (103184331): splicing factor 3A subunit 1 [K12825]
* sf3a2 (103182087): splicing factor 3A subunit 2 [K12826]
* sf3a3 (103187470): splicing factor 3A subunit 3 [K12827]
* sf3b1 (103182886): splicing factor 3B subunit 1 [K12828]
* sf3b3 (103186662): splicing factor 3B subunit 3 [K12830]
* sf3b5 (103187027): splicing factor 3B subunit 5 [K12832]
* sf3b6 (103180923): pre-mRNA branch site protein p14 [K12833]
* phf5a (103189254): PHD finger-like domain-containing protein 5A [K12834]
* ddx42 (103189696): ATP-dependent RNA helicase DDX42 isoform X1 [K12835; EC 5.6.2.7]
* u2af1 (103188728): splicing factor U2AF 35 kDa subunit [K12836]
* 103175678: splicing factor U2AF 65 kDa subunit [K12837]
* 103183629: poly(U)-binding-splicing factor PUF60 [K12838]
* smndc1 (103185224): survival of motor neuron-related-splicing factor 30 [K12839]
* rbm17 (103187919): splicing factor 45 [K12840]
* cherp (103183512): calcium homeostasis endoplasmic reticulum protein [K12841]
* zgc:163098 (103177891): U2-associated protein SR140 [K12842]
* 103177998: U2-associated protein SR140 [K12842]
* 103178742: U4/U6 small nuclear ribonucleoprotein SNU13 [K12845]
* snrnp27 (103191225): U4/U6.U5 tri-snRNP-associated protein 3 [K12846]
* usp39 (103187809): U4/U6.U5 tri-snRNP-associated protein 2 [K12847]
* zmat2 (103184111): U4/U6.U5 tri-snRNP component SNU23 [K12848]
* prpf38a (103182805): pre-mRNA-splicing factor 38A [K12849]
* prpf38b (103174759): pre-mRNA-splicing factor 38B [K12850]
* eftud2 (103183817): 116 kDa U5 small nuclear ribonucleoprotein component [K12852]
* snrnp200 (103187789): U5 small nuclear ribonucleoprotein 200 kDa helicase [K12854; EC 5.6.2.6]
* prpf6 (103190457): pre-mRNA-processing factor 6 [K12855]
* prpf8 (103180654): pre-mRNA-processing factor 8 [K12856]
* snrnp40 (103179512): Prp8 binding protein [K12857]
* ddx23 (103173002): probable ATP-dependent RNA helicase DDX23 [K12858; EC 5.6.2.7]
* txnl4a (103183421): U5 snRNP protein, DIM1 family [K12859]
* cdc5l (103184984): cell division cycle 5-like protein [K12860]
* bcas2 (103189726): pre-mRNA-splicing factor SPF27 [K12861]
* plrg1 (103189385): LOW QUALITY PROTEIN: pleiotropic regulator 1 [K12862]
* cwc15 (103184151): protein CWC15 [K12863]
* ctnnbl1 (103191191): beta-catenin-like protein 1 [K12864]
* wbp11 (103189549): WW domain-binding protein 11 [K12866]
* syf2 (103185635): pre-mRNA-splicing factor SYF2 [K12868]
* crnkl1 (103181682): crooked neck [K12869]
* isy1 (103185026): pre-mRNA-splicing factor ISY1 [K12870]
* 103188254: pre-mRNA-splicing factor RBM22/SLT11 [K12872]
* bud31 (103186856): bud site selection protein 31 [K12873]
* aqr (103175185): intron-binding protein aquarius [K12874]
* rbm8a (103181229): RNA-binding protein 8A [K12876]
* magoh (103191255): protein mago nashi [K12877]
* thoc1 (103183445): THO complex subunit 1 [K12878]
* thoc2 (103179502): THO complex subunit 2 [K12879]
* thoc3 (103186945): THO complex subunit 3 [K12880]
* alyref (103175595): THO complex subunit 4 [K12881]
* 103182141: nuclear cap-binding protein subunit 1 [K12882]
* ncbp2 (103182034): nuclear cap-binding protein subunit 2 [K12883]
* rbmx (103178159): heterogeneous nuclear ribonucleoprotein G [K12885]
* hnrnpk (103187363): heterogeneous nuclear ribonucleoprotein K [K12886]
* 103188342: heterogeneous nuclear ribonucleoprotein M [K12887]
* hnrnpua (103181786): heterogeneous nuclear ribonucleoprotein U [K12888]
* srsf1b (103183323): serine/arginine-rich splicing factor 1 [K12890]
* 103175460: serine/arginine-rich splicing factor 2/8 [K12891]
* 103172223: serine/arginine-rich splicing factor 3 [K12892]
* srsf3b (103179081): serine/arginine-rich splicing factor 3 [K12892]
* 103190239: serine/arginine-rich splicing factor 5 [K12893]
* 103179216: serine/arginine-rich splicing factor 7 [K12896]
* tra2a (103184926): transformer-2 protein homolog alpha [K12897]
* 103185749: transformer-2 protein homolog alpha-like [K12897]
* 103190573: transformer-2 protein homolog beta isoform X1 [K12897]
* srsf10b (103191207): serine and arginine rich splicing factor 10b isoform X1 [K12900]
* eif4a3 (103179211): eukaryotic initiation factor 4A-III [K13025; EC 5.6.2.7]
* sf1 (121852793): splicing factor 1 [K13095]
* gpkow (121851650): G patch domain and KOW motifs-containing protein [K13101]
* bud13 (103172154): pre-mRNA-splicing factor CWC26 [K13106]
* 103177399: RNA-binding motif protein, X-linked 2 [K13107]
* snip1 (103187313): smad nuclear-interacting protein 1 [K13108]
* thoc5 (103184351): THO complex subunit 5 [K13174]
* thoc7 (103179771): THO complex subunit 7 [K13176]
* 121850723: U1 spliceosomal RNA [K14276]
* 121848943: U2 spliceosomal RNA [K14277]
* 121848948: U2 spliceosomal RNA [K14277]
* 121852715: U2 spliceosomal RNA [K14277]
* 121849985: U4 spliceosomal RNA [K14278]
* 121848179: U5 spliceosomal RNA [K14279]
* 121850770: U5 spliceosomal RNA [K14279]
* casc3 (103189463): protein CASC3 [K14323]
* 103182193: serine/arginine-rich splicing factor 9 [K21123]
* cwc25 (103190205): pre-mRNA-splicing factor CWC25 [K28450]
* yju2 (103183556): splicing factor YJU2 [K28527]

The pathway described above: Spliceosome - Callorhinchus milii (elephant shark)
KEGG pathway cmk03040
Class: Genetic Information Processing > Transcription

After transcription, eukaryotic mRNA precursors contain protein-coding exons and noncoding introns. In the following splicing, introns are excised and exons are joined by a macromolecular complex, the spliceosome. The standard spliceosome is made up of five small nuclear ribonucleoproteins (snRNPs), U1, U2, U4, U5, and U6 snRNPs, and several spliceosome-associated proteins (SAPs). Spliceosomes are not a simple stable complex, but a dynamic family of particles that assemble on the mRNA precursor and help fold it into a conformation that allows transesterification to proceed. Various spliceosome forms (e.g. A-, B- and C-complexes) have been identified.
